Organism: Spizellomyces punctatus DAOM BR117. Proteins placed by automatic annotation (unreviewed entries).

Sub-pathway: prephenate from chorismate
Step 1 of 1: chorismate mutase (EC 5.4.99.5). Genes: SPPG_02774 (A0A0L0HMZ7)
  chorismate = prephenate [RHEA:13897]
Step 1 of 1: chorismate mutase (EC 5.4.99.5); prephenate dehydratase (EC 4.2.1.51). Genes: SPPG_01912 (A0A0L0HP12)
  chorismate = prephenate [RHEA:13897]
  prephenate + H(+) = 3-phenylpyruvate + CO2 + H2O [RHEA:21648]

Pathway: prephenate biosynthesis (metabolic intermediate biosynthesis) in Spizellomyces punctatus DAOM BR117.
